Nucleotide Salvage Pathway in Thermobacillus composti KWC4
Subsystem of EMBL GEMs Thermobacillus composti KWC4, a genome-scale metabolic model of Thermobacillus composti KWC4. It holds 86 reactions and 54 genes.
The model file names no subsystems; reactions are grouped by the subsystem or pathway that their identifiers have in BiGG, VMH, KEGG or MetaCyc, so a group may be only a fragment of its pathway.

1. Adenylate kinase (ADK1), EC 2.7.4.3
   AMP + ATP <=> 2 ADP  (cytosol)
   Genes: WP_015253309.1

2. Adenylate cyclase (ADNCYC), EC 4.6.1.1
   ATP => CAMP + Diphosphate  (cytosol)

3. 3',5'-cyclic-nucleotide phosphodiesterase (PDE1), EC 3.1.4.53
   CAMP + H2O => AMP + H+  (cytosol)
   Genes: WP_015256352.1

4. ATP amine hydrolysis (spontaneous) (ATPHs), EC 3.5.4.18
   ATP + H+ + H2O => ITP + Ammonium  (cytosol)
   Genes: none (spontaneous)

5. Nucleoside-triphosphatase (ITP) (NTP10), EC 3.6.1.5
   H2O + ITP => H+ + IDP + Phosphate  (cytosol)
   Genes: WP_015255044.1

6. Nucleoside triphosphate pyrophosphorylase (itp) (NTPP9), EC 3.6.1.8
   H2O + ITP => H+ + IMP + Diphosphate  (cytosol)
   Genes: WP_015255442.1 or WP_041854645.1

7. 5'-nucleotidase (IMP) (NTD11), EC 3.1.3.5
   H2O + IMP => Inosine + Phosphate  (cytosol)
   Genes: WP_015256327.1

8. Inosine hydrolase (INSH), EC 3.2.2.8
   H2O + Inosine => Hypoxanthine + D-Ribose  (cytosol)
   Genes: WP_015254224.1

9. Hypoxanthine phosphoribosyltransferase (Hypoxanthine) (HXPRT), EC 2.4.2.8
   Hypoxanthine + 5-Phospho-alpha-D-ribose 1-diphosphate => IMP + Diphosphate  (cytosol)
   Genes: WP_015256425.1

10. Purine-nucleoside phosphorylase (Inosine) (PUNP5), EC 2.4.2.15
   Inosine + Phosphate <=> Hypoxanthine + Alpha-D-Ribose 1-phosphate  (cytosol)
   Genes: WP_015254805.1

11. Purine-nucleoside phosphorylase (Deoxyinosine) (PUNP6), EC 2.4.2.4
   Deoxyinosine + Phosphate <=> 2-Deoxy-D-ribose 1-phosphate + Hypoxanthine  (cytosol)
   Genes: WP_015254805.1

12. Deoxyuridine phosphorylase (DURIPP), EC 2.4.2.4
   Deoxyuridine + Phosphate <=> 2-Deoxy-D-ribose 1-phosphate + Uracil  (cytosol)
   Genes: WP_015254803.1

13. Purine-nucleoside phosphorylase (Deoxyadenosine) (PUNP2), EC 2.4.2.1
   Deoxyadenosine + Phosphate <=> 2-Deoxy-D-ribose 1-phosphate + Adenine  (cytosol)
   Genes: WP_015254805.1

14. Purine-nucleoside phosphorylase (Deoxyguanosine) (PUNP4), EC 2.4.2.4
   Deoxyguanosine + Phosphate <=> 2-Deoxy-D-ribose 1-phosphate + Guanine  (cytosol)
   Genes: WP_015254805.1

15. Thymidine phosphorylase (TMDPP), EC 2.4.2.4
   Phosphate + Thymidine <=> 2-Deoxy-D-ribose 1-phosphate + Thymine  (cytosol)
   Genes: WP_015254803.1

16. Guanine deaminase (GUAD), EC 3.5.4.3
   Guanine + H+ + H2O => Ammonium + Xanthine  (cytosol)
   Genes: WP_015253108.1

17. Purine-nucleoside phosphorylase (Xanthosine) (PUNP7), EC 2.4.2.1
   Phosphate + Xanthosine <=> Alpha-D-Ribose 1-phosphate + Xanthine  (cytosol)
   Genes: WP_015254805.1

18. Purine-nucleoside phosphorylase (Adenosine) (PUNP1), EC 2.4.2.1
   Adenosine + Phosphate <=> Adenine + Alpha-D-Ribose 1-phosphate  (cytosol)
   Genes: WP_015254805.1

19. Adenine phosphoribosyltransferase (ADPT), EC 2.4.2.8
   Adenine + 5-Phospho-alpha-D-ribose 1-diphosphate => AMP + Diphosphate  (cytosol)
   Genes: WP_015255354.1

20. Purine-nucleoside phosphorylase (Guanosine) (PUNP3), EC 2.4.2.15
   Guanosine + Phosphate <=> Guanine + Alpha-D-Ribose 1-phosphate  (cytosol)
   Genes: WP_015254805.1

21. Guanine phosphoribosyltransferase (GUAPRT), EC 2.4.2.8
   Guanine + 5-Phospho-alpha-D-ribose 1-diphosphate => GMP + Diphosphate  (cytosol)
   Genes: WP_015255354.1 or WP_015256425.1

22. Guanylate kinase (GMP:ATP) (GK1), EC 2.7.4.8
   ATP + GMP <=> ADP + GDP  (cytosol)
   Genes: WP_015256036.1 or WP_041853877.1

23. 5'-nucleotidase (GMP) (NTD9), EC 3.1.3.5
   GMP + H2O => Guanosine + Phosphate  (cytosol)
   Genes: WP_015256327.1

24. Pyrimidine-nucleoside phosphorylase (uracil) (PYNP2r), EC 2.4.2.3
   Phosphate + Uridine <=> Alpha-D-Ribose 1-phosphate + Uracil  (cytosol)
   Genes: WP_015254803.1 or WP_015255873.1

25. Uracil phosphoribosyltransferase (UPPRT), EC 2.4.2.9
   5-Phospho-alpha-D-ribose 1-diphosphate + Uracil => Diphosphate + UMP  (cytosol)
   Genes: WP_015256595.1 or WP_041853887.1

26. 5'-nucleotidase (UMP) (NTD2), EC 3.1.3.5
   H2O + UMP => Phosphate + Uridine  (cytosol)
   Genes: WP_015254402.1 or WP_015254627.1 or WP_015256327.1

27. UMP kinase (UMPK), EC 2.7.4.4
   ATP + UMP <=> ADP + UDP  (cytosol)
   Genes: WP_015254755.1 or WP_015254936.1

28. Xanthine phosphoribosyltransferase (XPPT), EC 2.4.2.8
   5-Phospho-alpha-D-ribose 1-diphosphate + Xanthine => Diphosphate + Xanthosine 5'-phosphate  (cytosol)
   Genes: WP_015254377.1

29. 5'-nucleotidase (XMP) (NTD10), EC 3.1.3.5
   H2O + Xanthosine 5'-phosphate => Phosphate + Xanthosine  (cytosol)
   Genes: WP_015256327.1

30. Xanthosine hydrolase (XTSNH), EC 3.2.2.1
   H2O + Xanthosine => D-Ribose + Xanthine  (cytosol)
   Genes: WP_015254224.1

31. Cytosine deaminase (CSND), EC 3.5.4.1
   Cytosine + H+ + H2O => Ammonium + Uracil  (cytosol)
   Genes: WP_015256357.1

32. Cytidylate kinase (CMP) (CYTK1), EC 2.7.4.25
   ATP + CMP <=> ADP + CDP  (cytosol)
   Genes: WP_015254755.1

33. Nucleoside-diphosphate kinase (ATP:CDP) (NDPK3), EC 2.7.4.6
   ATP + CDP <=> ADP + CTP  (cytosol)
   Genes: WP_015253560.1 or WP_015254733.1

34. Nucleoside-triphosphatase (CTP) (NTP5), EC 3.6.1.5
   CTP + H2O => CDP + H+ + Phosphate  (cytosol)
   Genes: WP_015255044.1

35. Ribonucleoside-diphosphate reductase (CDP) (RNDR3), EC 1.17.4.1
   CDP + Reduced thioredoxin => DCDP + H2O + Oxidized thioredoxin  (cytosol)
   Genes: WP_015254385.1 or WP_015256532.1 or (WP_015255309.1 and WP_015255310.1 and WP_015255311.1)

36. Cytidylate kinase (dCMP) (CYTK2), EC 2.7.4.25
   ATP + DCMP <=> ADP + DCDP  (cytosol)
   Genes: WP_015254755.1

37. Nucleoside-diphosphate kinase (ATP:dCDP) (NDPK7), EC 2.7.4.6
   ATP + DCDP <=> ADP + DCTP  (cytosol)
   Genes: WP_015253560.1 or WP_015254733.1

38. Nucleoside triphosphate pyrophosphorylase (dctp) (NTPP3), EC 3.6.1.65
   DCTP + H2O => DCMP + H+ + Diphosphate  (cytosol)
   Genes: WP_015253931.1 or WP_015254119.1 or WP_041854645.1

39. 5'-nucleotidase (dCMP) (NTD3), EC 3.1.3.89
   DCMP + H2O => Deoxycytidine + Phosphate  (cytosol)
   Genes: WP_015256327.1

40. Deoxycytidine deaminase (DCYTD), EC 3.5.4.5
   Deoxycytidine + H+ + H2O => Deoxyuridine + Ammonium  (cytosol)
   Genes: WP_015255220.1

41. Nucleoside triphosphate pyrophosphorylase (ctp) (NTPP4), EC 3.6.1.8
   CTP + H2O => CMP + H+ + Diphosphate  (cytosol)
   Genes: WP_015253931.1 or WP_041854645.1

42. Ribonucleoside triphosphate reductase  CTP (RNTR3), EC 1.17.4.2
   CTP + Reduced thioredoxin => DCTP + H2O + Oxidized thioredoxin  (cytosol)
   Genes: WP_015254361.1

43. Diguanylate cyclase (DGUNC)
   2 GTP => 2 Diphosphate + Cyclic diguanosine monophosphate  (cytosol)
   Genes: WP_015253631.1 or WP_015253908.1 or WP_015253909.1 or WP_015254371.1 or WP_015254769.1 or WP_015255077.1 or WP_015255506.1 or WP_015256129.1 or WP_015256352.1 or WP_041854511.1 or WP_083883098.1 or WP_083883302.1

44. GTP amine hydrolysis (spontaneous) (GTPHs)
   GTP + H+ + H2O => Ammonium + XTP  (cytosol)
   Genes: none (spontaneous)

45. Nucleoside triphosphate pyrophosphorylase (xtp) (NTPP11), EC 3.6.1.66
   H2O + XTP => H+ + Diphosphate + Xanthosine 5'-phosphate  (cytosol)
   Genes: WP_015255442.1

46. Linear diguanylate phosphodiesterase (LDGUNPD)
   H2O + 5-Phosphoguanylyl(3->5)guanosine => 2 GMP + H+  (cytosol)

47. Nucleoside-diphosphate kinase (ATP:GDP) (NDPK1), EC 2.7.4.6
   ATP + GDP <=> ADP + GTP  (cytosol)
   Genes: WP_015253560.1 or WP_015254733.1

48. Nucleoside-diphosphate kinase (ATP:UDP) (NDPK2), EC 2.7.4.6
   ATP + UDP <=> ADP + UTP  (cytosol)
   Genes: WP_015253560.1 or WP_015254733.1

49. Nucleoside triphosphate pyrophosphorylase (utp) (NTPP8), EC 3.6.1.8
   H2O + UTP => H+ + Diphosphate + UMP  (cytosol)
   Genes: WP_041854645.1

50. Ribonucleoside triphosphate reductase  UTP (RNTR4), EC 1.17.4.2
   Reduced thioredoxin + UTP => DUTP + H2O + Oxidized thioredoxin  (cytosol)
   Genes: WP_015254361.1

51. DUTP diphosphatase (DUTPDP), EC 3.6.1.23
   DUTP + H2O => DUMP + H+ + Diphosphate  (cytosol)
   Genes: WP_015254119.1 or WP_015254915.1

52. 5'-nucleotidase (dUMP) (NTD1), EC 3.1.3.89
   DUMP + H2O => Deoxyuridine + Phosphate  (cytosol)
   Genes: WP_015254402.1 or WP_015254627.1 or WP_015256327.1

53. Thymidylate synthase (TMDS), EC 2.1.1.45
   DUMP + 5,10-Methylenetetrahydrofolate => 7,8-Dihydrofolate + DTMP  (cytosol)
   Genes: WP_015254597.1 or WP_041854612.1

54. DTMP kinase (DTMPK), EC 2.7.4.9
   ATP + DTMP <=> ADP + DTDP  (cytosol)
   Genes: WP_015256484.1

55. Nucleoside-diphosphate kinase (ATP:dTDP) (NDPK4), EC 2.7.4.6
   ATP + DTDP <=> ADP + DTTP  (cytosol)
   Genes: WP_015253560.1 or WP_015254733.1

56. Nucleoside triphosphate pyrophosphorylase (dttp) (NTPP7), EC 3.6.1.19
   DTTP + H2O => DTMP + H+ + Diphosphate  (cytosol)
   Genes: WP_015254119.1 or WP_041854645.1

57. 5'-nucleotidase (dTMP) (NTD5), EC 3.1.3.89
   DTMP + H2O => Phosphate + Thymidine  (cytosol)
   Genes: WP_015254402.1 or WP_015254627.1 or WP_015256327.1

58. Uridylate kinase (dUMP) (URIDK2r), EC 2.7.4.9
   ATP + DUMP <=> ADP + DUDP  (cytosol)
   Genes: WP_015254755.1 or WP_015254936.1 or WP_015256484.1

59. Nucleoside-diphosphate kinase (ATP:dUDP) (NDPK6), EC 2.7.4.6
   ATP + DUDP <=> ADP + DUTP  (cytosol)
   Genes: WP_015253560.1 or WP_015254733.1

60. Nicotinate-nucleotide adenylyltransferase (NNATr), EC 2.7.7.18
   ATP + H+ + Nicotinate D-ribonucleotide <=> Deamino-NAD+ + Diphosphate  (cytosol)
   Genes: WP_015253111.1 or WP_015255279.1

61. 5'-nucleotidase (CMP) (NTD4), EC 3.1.3.91
   CMP + H2O => Cytidine + Phosphate  (cytosol)
   Genes: WP_015256327.1

62. Cytidine deaminase (CYTD), EC 3.5.4.5
   Cytidine + H+ + H2O => Ammonium + Uridine  (cytosol)
   Genes: WP_015255220.1

63. 5'-nucleotidase (AMP) (NTD7), EC 3.1.3.5
   AMP + H2O => Adenosine + Phosphate  (cytosol)
   Genes: WP_015256327.1

64. Adenosine deaminase (ADA), EC 3.5.4.4
   Adenosine + H+ + H2O => Inosine + Ammonium  (cytosol)
   Genes: WP_015256665.1

65. Nucleoside-triphosphatase (GTP) (NTP3), EC 3.6.5.6
   GTP + H2O => GDP + H+ + Phosphate  (cytosol)
   Genes: WP_015255044.1

66. Nucleoside triphosphate pyrophosphorylase (gtp) (NTPP2), EC 3.6.1.8
   GTP + H2O => GMP + H+ + Diphosphate  (cytosol)
   Genes: WP_015253931.1 or WP_041854645.1

67. Nucleoside triphosphate pyrophosphorylase (atp) (NTPP6), EC 3.6.1.8
   ATP + H2O => AMP + H+ + Diphosphate  (cytosol)
   Genes: WP_041854645.1

68. Nucleoside triphosphate tripolyhydrolase (NTPTP2)
   GTP + H2O => Guanosine + Inorganic triphosphate  (cytosol)
   Genes: WP_015254497.1

69. Ribonucleoside-diphosphate reductase (ADP) (RNDR1), EC 1.17.4.1
   ADP + Reduced thioredoxin => DADP + H2O + Oxidized thioredoxin  (cytosol)
   Genes: WP_015254385.1 or WP_015256532.1 or (WP_015255309.1 and WP_015255310.1 and WP_015255311.1)

70. Deoxyadenylate kinase (DADK), EC 2.7.4.3
   ATP + DAMP <=> ADP + DADP  (cytosol)
   Genes: WP_015253309.1 or WP_083883178.1

71. Nucleoside-diphosphate kinase (ATP:dADP) (NDPK8), EC 2.7.4.6
   ATP + DADP <=> ADP + DATP  (cytosol)
   Genes: WP_015253560.1 or WP_015254733.1

72. DATP amine hydrolysis (spontaneous) (DATPHs)
   DATP + H+ + H2O => DITP + Ammonium  (cytosol)
   Genes: none (spontaneous)

73. Nucleoside triphosphate pyrophosphorylase (ditp) (NTPP10), EC 3.6.1.66
   DITP + H2O => DIMP + H+ + Diphosphate  (cytosol)
   Genes: WP_015255442.1 or WP_041854645.1

74. 5'-nucleotidase (dIMP) (NTD12)
   DIMP + H2O => Deoxyinosine + Phosphate  (cytosol)

75. Nucleoside triphosphate pyrophosphorylase (datp) (NTPP5), EC 3.6.1.19
   DATP + H2O => DAMP + H+ + Diphosphate  (cytosol)
   Genes: WP_041854645.1

76. 5'-nucleotidase (dAMP) (NTD6), EC 3.1.3.89
   DAMP + H2O => Deoxyadenosine + Phosphate  (cytosol)
   Genes: WP_015256327.1

77. Deoxyadenosine deaminase (DADA), EC 3.5.4.4
   Deoxyadenosine + H+ + H2O => Deoxyinosine + Ammonium  (cytosol)
   Genes: WP_015256665.1

78. Ribonucleoside-diphosphate reductase (GDP) (RNDR2), EC 1.17.4.1
   GDP + Reduced thioredoxin => DGDP + H2O + Oxidized thioredoxin  (cytosol)
   Genes: WP_015254385.1 or WP_015256532.1 or (WP_015255309.1 and WP_015255310.1 and WP_015255311.1)

79. Deoxyguanylate kinase (dGMP:ATP) (DGK1), EC 2.7.4.8
   ATP + DGMP <=> ADP + DGDP  (cytosol)
   Genes: WP_015256036.1 or WP_041853877.1

80. Nucleoside-diphosphate kinase (ATP:dGDP) (NDPK5), EC 2.7.4.6
   ATP + DGDP <=> ADP + DGTP  (cytosol)
   Genes: WP_015253560.1 or WP_015254733.1

81. Nucleoside triphosphate pyrophosphorylase (dgtp) (NTPP1), EC 3.6.1.19
   DGTP + H2O => DGMP + H+ + Diphosphate  (cytosol)
   Genes: WP_015253931.1 or WP_041854645.1

82. 5'-nucleotidase (dGMP) (NTD8), EC 3.1.3.89
   DGMP + H2O => Deoxyguanosine + Phosphate  (cytosol)
   Genes: WP_015256327.1

83. Nucleoside triphosphate tripolyhydrolase (NTPTP1), EC 3.1.5.1
   DGTP + H2O => Deoxyguanosine + Inorganic triphosphate  (cytosol)
   Genes: WP_015254497.1

84. Ribonucleoside-diphosphate reductase (UDP) (RNDR4), EC 1.17.4.1
   Reduced thioredoxin + UDP => DUDP + H2O + Oxidized thioredoxin  (cytosol)
   Genes: WP_015254385.1 or WP_015256532.1 or (WP_015255309.1 and WP_015255310.1 and WP_015255311.1)

85. Ribonucleoside triphosphate reductase  ATP (RNTR1), EC 1.17.4.2
   ATP + Reduced thioredoxin => DATP + H2O + Oxidized thioredoxin  (cytosol)
   Genes: WP_015254361.1

86. Ribonucleoside triphosphate reductase  GTP (RNTR2), EC 1.17.4.2
   GTP + Reduced thioredoxin => DGTP + H2O + Oxidized thioredoxin  (cytosol)
   Genes: WP_015254361.1

Genes: WP_015256665.1, WP_015253309.1, WP_015255354.1, WP_015256357.1, WP_015255220.1, WP_015254755.1, WP_083883178.1, WP_015256036.1, WP_041853877.1, WP_015253631.1, WP_015253908.1, WP_015253909.1, WP_015254371.1, WP_015254769.1, WP_015255077.1, WP_015255506.1, WP_015256129.1, WP_015256352.1, WP_041854511.1, WP_083883098.1, WP_083883302.1, WP_015256484.1, WP_015254803.1, WP_015254119.1, WP_015254915.1, WP_015253108.1, WP_015256425.1, WP_015254224.1, WP_015253560.1, WP_015254733.1, WP_015253111.1, WP_015255279.1, WP_015254402.1, WP_015254627.1, WP_015256327.1, WP_015255044.1, WP_015253931.1, WP_041854645.1, WP_015255442.1, WP_015254497.1, WP_015254805.1, WP_015255873.1, WP_015254385.1, WP_015256532.1, WP_015255309.1, WP_015255310.1, WP_015255311.1, WP_015254361.1, WP_015254597.1, WP_041854612.1, WP_015254936.1, WP_015256595.1, WP_041853887.1, WP_015254377.1